Selenocysteinyl-tRNA(Sec) biosynthesis in Photobacterium frigidiphilum

Class: Aminoacyl-tRNA biosynthesis. Proteins placed by automatic annotation (unreviewed entries).

Sub-pathway: L-seryl-tRNA(Sec) from L-serine and tRNA(Sec)
Step 1 of 1: serine--tRNA ligase (EC 6.1.1.11). Genes: serS (C9J12_00500, A0A2T3JQU6)
  tRNA(Ser) + L-serine + ATP = L-seryl-tRNA(Ser) + AMP + diphosphate + H(+) [RHEA:12292]
  tRNA(Sec) + L-serine + ATP = L-seryl-tRNA(Sec) + AMP + diphosphate + H(+) [RHEA:42580]

Sub-pathway: selenocysteinyl-tRNA(Sec) from L-seryl-tRNA(Sec) (bacterial route)
Step 1 of 1: L-seryl-tRNA(Sec) selenium transferase (EC 2.9.1.1). Genes: selA (C9J12_14220, A0A2T3JFH8)
  L-seryl-tRNA(Sec) + selenophosphate + H(+) = L-selenocysteinyl-tRNA(Sec) + phosphate [RHEA:22728]
